Two-component system - Cytobacillus pseudoceanisediminis
KEGG pathway cpss02020
Organism: Cytobacillus pseudoceanisediminis (Prokaryotes > Bacteria > Bacilli > Cytobacillus)
The steps and any description are KEGG's general ones. This genome's genes are matched to them by orthology.
Only part of this genome's gene assignments is listed here.
Class: Environmental Information Processing > Signal transduction

Two-component signal transduction systems enable bacteria to sense, respond, and adapt to changes in their environment or in their intracellular state. Each two-component system consists of a sensor protein-histidine kinase (HK) and a response regulator (RR). In the prototypical two-component pathway, the sensor HK phosphorylates its own conserved His residue in response to a signal(s) in the environment. Subsequently, the phosphoryl group of HK is transferred onto a specific Asp residue on the RR. The activated RR can then effect changes in cellular physiology, often by regulating gene expression. Two-component pathways thus often enable cells to sense and respond to stimuli by inducing changes in transcription.

[Genes]
* M5V91_14290: thiolase family protein [K00626; EC 2.3.1.9]
* M5V91_23100: acetyl-CoA C-acetyltransferase [K00626; EC 2.3.1.9]
* M5V91_24120: 3-oxoacid CoA-transferase subunit B [K01035; EC 2.8.3.8, 2.8.3.9]
* M5V91_00680: alkaline phosphatase [K01077; EC 3.1.3.1]
* M5V91_25210: alkaline phosphatase [K01077; EC 3.1.3.1]
* wecB (M5V91_09660): UDP-N-acetylglucosamine 2-epimerase (non-hydrolysing) [K01791; EC 5.1.3.14]
* wecB (M5V91_23340): UDP-N-acetylglucosamine 2-epimerase (non-hydrolysing) [K01791; EC 5.1.3.14]
* glnA (M5V91_11000): glutamine synthetase [K01915; EC 6.3.1.2]
* M5V91_16260: TIGR00366 family protein [K02106]
* M5V91_13590: COX15/CtaA family protein [K02259; EC 1.17.99.9]
* M5V91_29315: hypothetical protein [K02259; EC 1.17.99.9]
* dnaA (M5V91_22210): chromosomal replication initiator protein [K02313]
* flgM (M5V91_24570): negative regulator of flagellin synthesis FlgM [K02398]
* hag (M5V91_24605): flagellin [K02406]
* motA (M5V91_16215): chemotaxis protein MotA [K02556]
* M5V91_20585: methyl-accepting chemotaxis protein [K03406]
* csrA (M5V91_24600): carbon storage regulator [K03563]
* spo0A (M5V91_00795): two-component system, response regulator, stage 0 sporulation protein A [K07699]
* M5V91_07605: tripartite tricarboxylate transporter TctB family protein [K07794]
* dctP (M5V91_16895): aerobic C4-dicarboxylate transport protein [K11103]
* liaF (M5V91_14445): lia operon protein LiaF [K11622]
* liaF (M5V91_16465): lia operon protein LiaF [K11622]
* M5V91_11040: DctP family TRAP transporter solute-binding subunit [K11688]
* M5V91_28865: hypothetical protein [K17247]
* M5V91_17405: sensor histidine kinase [K19081; EC 2.7.13.3]
* M5V91_15425: two-component system, response regulator HptR [K25213]
